Fatty acid beta-oxidation in Neolewinella litorea

Class: Lipid metabolism. Proteins placed by automatic annotation (unreviewed entries).

Member: 3-hydroxyacyl-CoA dehydrogenase (EC 1.1.1.35). Genes: E4021_04605 (A0A4S4NPB3), E4021_05575 (A0A4S4P0G7)
  a (3S)-3-hydroxyacyl-CoA + NAD(+) = a 3-oxoacyl-CoA + NADH + H(+) [RHEA:22432]
